Phenylalanine, tyrosine and tryptophan biosynthesis - Vibrio sabulosilitoris MAO6
KEGG pathway vsb00400
Organism: Vibrio sabulosilitoris MAO6
Derived from the reference map by orthology, which does not show that the pathway is active here.
Only part of this genome's gene assignments is listed here.
Class: Metabolism > Amino acid metabolism

## Tyrosine biosynthesis, chorismate => HPP => tyrosine (module M00025, partly present)
1. Chorismate <=> Prephenate (R01715, EC 5.4.99.5). Catalysed by chorismate mutase / prephenate dehydrogenase: tyrA (MAO6_29170).
2. Prephenate <=> 3-(4-Hydroxyphenyl)pyruvate. Prephenate + NAD+ <=> 3-(4-Hydroxyphenyl)pyruvate + CO2 + NADH + H+ (R01728, EC 1.3.1.12). Catalysed by chorismate mutase / prephenate dehydrogenase: tyrA.
3. 3-(4-Hydroxyphenyl)pyruvate <=> L-Tyrosine. L-Tyrosine + 2-Oxoglutarate <=> 3-(4-Hydroxyphenyl)pyruvate + L-Glutamate (R00734, EC 2.6.1.9). Catalysed by histidinol-phosphate aminotransferase: hisC (MAO6_22920).

## Further reactions
* 2-Dehydro-3-deoxy-D-arabino-heptonate 7-phosphate => 3-Dehydroquinate. 2-Dehydro-3-deoxy-D-arabino-heptonate 7-phosphate <=> 3-Dehydroquinate + Orthophosphate (R03083, EC 4.2.3.4). Catalysed by 3-dehydroquinate synthase: aroB (MAO6_06340).
* Phenylpyruvate <=> L-Phenylalanine. L-Phenylalanine + 2-Oxoglutarate <=> Phenylpyruvate + L-Glutamate (R00694, EC 2.6.1.9). Catalysed by histidinol-phosphate aminotransferase: hisC.
